# Exopolysaccharide biosynthesis - Halobacillus halophilus
KEGG pathway hhd00543
Organism: Halobacillus halophilus (Prokaryotes > Bacteria > Bacilli > Halobacillus)
The steps and any description are KEGG's general ones. This genome's genes are matched to them by orthology.
Class: Metabolism > Glycan biosynthesis and metabolism

Genes
- tagO1 (HBHAL_4094): probable undecaprenyl-phosphate N-acetylglucosaminyl 1-phosphate transferase [K02851; EC 2.7.8.33, 2.7.8.35]
- tagO2 (HBHAL_4485): probable undecaprenyl-phosphate N-acetylglucosaminyl 1-phosphate transferase [K02851; EC 2.7.8.33, 2.7.8.35]
- cysE (HBHAL_1108): serine O-acetyltransferase [K00640; EC 2.3.1.30]
